Path2Models BMID000000142276: Valine, leucine and isoleucine biosynthesis
Organism: Dictyostelium purpureum
8 reactions and 2 genes.
The model assigns no subsystems; reactions are grouped by the KEGG pathway of their KEGG reaction, so a group may be only a fragment of its pathway. Arrows are two-way because the pipeline did not curate directions.

- 3-methyl-2-oxobutanoate + L-alanine zwitterion <=> L-valine zwitterion + pyruvate in the intracellular. L-Valine:pyruvate aminotransferase (EC 2.6.1.66), encoded by DICPUDRAFT_52851.
- 3-methyl-2-oxobutanoate + L-glutamate <=> L-valine zwitterion + 2-oxoglutarate in the intracellular. L-Valine:2-oxoglutarate aminotransferase (EC 2.6.1.42, 2.6.1.6), encoded by DICPUDRAFT_52851.
- 2-oxoglutarate + L-isoleucine zwitterion <=> (S)-3-methyl-2-oxovalerate + L-glutamate in the intracellular. L-Isoleucine:2-oxoglutarate aminotransferase (EC 2.6.1.42, 2.6.1.67), encoded by DICPUDRAFT_52851.
- H2O + L-isoleucine zwitterion + NAD(+) <=> H(+) + NADH(2-) + NH4(+) + (S)-3-methyl-2-oxovalerate in the intracellular. L-Isoleucine:NAD+ oxidoreductase(deaminating) (EC 1.4.1.9), encoded by DICPUDRAFT_52851.
- H(+) + NADH(2-) + NH4(+) + 4-methyl-2-oxopentanoate <=> L-leucine zwitterion + H2O + NAD(+) in the intracellular. L-leucine:NAD+ oxidoreductase (deaminating) (EC 1.4.1.9), encoded by DICPUDRAFT_52851.
- 4-methyl-2-oxopentanoate + L-glutamate <=> L-leucine zwitterion + 2-oxoglutarate in the intracellular. L-Leucine:2-oxoglutarate aminotransferase (EC 2.6.1.42, 2.6.1.6, 2.6.1.67), encoded by DICPUDRAFT_52851.
- H(+) + NADH(2-) + NH4(+) + 3-methyl-2-oxobutanoate <=> L-valine zwitterion + H2O + NAD(+) in the intracellular. L-Valine:NAD+ oxidoreductase(deaminating) (EC 1.4.1.23, 1.4.1.9), encoded by DICPUDRAFT_52851.
- NH4(+) + 2-oxobutanoate <=> L-threonine zwitterion in the intracellular. L-threonine ammonia-lyase (2-oxobutanoate-forming) (EC 4.3.1.19), encoded by DICPUDRAFT_51500.

Genes: DICPUDRAFT_51500, DICPUDRAFT_52851